Fragile X syndrome (part 1 of 2)
Organism: Equus caballus. WikiPathways WP4549.
This pathway was inferred from Homo sapiens pathway WP4549.gpml (WP4549_r141727) with a 93.0% conversion rate.
Classified as: fragile X syndrome; brain disease pathway; neuron; disease pathway; autism spectrum disorder

Fragile X syndrome (FXS) is a monogenetic disorder caused by a mutation in the FMR1 gene and the most common form of inherited intellectual disability and autism spectrum disorder (ASD). Patients with FXS show a range of typical physical features such as macro-orchidism in males, a long and narrow face, large and protruding ears, and hyperextensible joints. Common comorbidities of FXS are neuropsychiatric disorders such as hyperactivity, depression and anxiety. 
The mutation of FMR1 in FXS disrupts production of the FMR1 gene product, the fragile mental retardation protein (FMRP). The main function of FMRP is to locally act as a translational repressor for target mRNAs and thereby regulate de novo protein synthesis and ultimately synaptic plasticity. FMRP, together with the mTOR pathway and the ERK pathway regulates expression of target mRNAsn mediated by stimulation of Group I metabotropic glutamate receptors (mGluR) and thereby regulate  α-amino-3-hydroxy-5-methyl-4-isoxazolepropionic acid receptor (AMPAR) internalisation and thus long term depression (LTD).  LTD is a form of synaptic plasticity which is involved in learning and memory. Lack of FMRP leads to exaggerated mGluR dependant LTD, which accounts for most of FXS pathogenesis.

How the pathway is wired:
- GRIN2B needs Glutamate
- GRIN2B is converted to GRIN2B (catalysed by FYN; PMID 17644144)
- GRIN2B binds DLG4 (PSD-95 (postsynaptic density protein 95) is is recruited and interacts with the NR2 subuni of the NMDA receptor upon NDMAR activation.; PMID 15673435)
- GRIN2B leads to GRIN2B (dashed line)
- GRIN2B stimulates Influx Ca2+
- GRIN2B is converted to GRIN2B (catalysed by PTPN5; PMID 17644144)
- DLG4 binds SYNGAP1 (Activated PSD-95 directly interacts with synaptic ras GTPase-activating protein (SynGAP); PMID 15673435)
- Influx Ca2+ stimulates (PPP3CA, PPP1CA) (Modest activation of NMDAR leads to repeated occurance of a small Ca2+ influx which leads to the activation of NMDA dependant protein phosphatases, protein phosphatase 1 and Calcineurin; PMID 22510460)
- Influx Ca2+ stimulates CAMK2B (Maximal influx of Ca2+ through strong activation NMDAR activates PICK1 (Protein Interacting with C Kinase - 1); PMID 22510460)
- CLTCL1:CLTC:CLTB:CLTA complex binds AP2A1:AP2B1:AP2S1:AP2M1 complex
- AP2A1:AP2B1:AP2S1:AP2M1 complex binds GRIN2B (AP2 binds to tyrosine-based internalization motif (YELK) which contains the Y1472 site which results in clathrin mediated endocytosis of NR2B (GRIN2B); PMID 17644144)
- (GRM5, GRM1) needs Glutamate
- (GRM5, GRM1) stimulates Endocannabinoids (Group I mGluR activation stimulates eCB signalling and leads to actovation and mobilization of endocannabinoids which inhibit the release of GABA.; PMID 30402088)
- (GRM5, GRM1) stimulates PLCB1 (Group I mGluRs are coupled to PLC (Phospholipase C) through Gαq. Activation of mGluR by glutamate leads to activation of PLC which triggers the PLC signalling pathway)
- (GRM5, GRM1) modifies HOMER1 (mGluR is bound to HOMER which mediates activation of the PI3K-Akt-mTOR pathway; PMID 18184796)
- (GRM5, GRM1) stimulates SRC
- Endocannabinoids stimulates CNR1 (mGluR mediated mobilization of endocannabinoids activates cannabinoid receptor 1(CNR1) on the presynaptic cholecystokinin interneuron terminal located in the hippocampus. This in turn suppresses GABA release.; PMID 20410124)
- CNR1 inhibits γ-aminobutyric acid (Activation adn mobilization of endocannabinoids through mGluR activation negatively regulates GABA release from the synapse.; PMID 30402088)
- HOMER1 binds AGAP2 (Homer mediates the association between type I mGluR to PIKE-L; PMID 14676271)
- AGAP2 binds PIK3CB (PIKE-L (Phosphatidylinositol 3-kinase enhancer) binds to PI3K and stimulates PI3K's kinase activity; PMID 14676271)
- SRC modifies RAF1 (Scr is activated through mGluR and can activate the ERK pathway through RAF1; PMID 19602257)
- (GRM5, GRM1) leads to Audiogenic seizures
- (GRM5, GRM1) leads to Enteric innervation of the ileum
- (GRM5, GRM1) leads to Neocortical layer 5 neurons
- (GRM5, GRM1) leads to Suprachiasmatic nucleus
- (GRM5, GRM1) leads to Corticostriatal synapse
- (GRM5, GRM1) leads to C-fiber innervation
- (GRM5, GRM1) leads to Anterior cingulate cortex
- HOMER1 binds (GRM5, GRM1)
- 2xPRKACA:2xPRKAR1A complex binds AKAP5
- AKAP5 binds DLG4
- DLG4 binds GRIA1
- SHANK1 binds HOMER1 (Shank, a major scaffolding protein in the PSD, binds to the EVH1 domain of the Homer protein, together they form a mesh-like structure and are involved the recruitment of proteins at the synapse and are required for structural integrity of dendritic spines.; PMID 19345194)
- PPP3CA binds DNM1 (Calcineurin-dynamin 1 interaction is essential from AMPA clathrin-mediated receptor endocytosis. The formation of the calcineurin-dynamin 1 complex is dependent on Ca2+ influx.; PMID 10473536)
- DNM1 stimulates CLTCL1:CLTC:CLTB:CLTA complex (Calcineurin/Dynamin 1 complex stimulates clathrin-mediated endocytosis of AMPAR; PMID 10473536)
- CLTCL1:CLTC:CLTB:CLTA complex binds AP2A1:AP2B1:AP2S1:AP2M1 complex (Clathrin mediates AMPAR endocytosis by binding to AP-2 complex. AP-2 complex is bound to AMPAR and recruits clathrin to the receptor to form a clathrin-coated vesicle containg AMPAR.; PMID 29410531)
- AP2A1:AP2B1:AP2S1:AP2M1 complex binds GRIA2:GRIA1 complex (Adaptor protein 2 (AP2) interacts with AMPAR and mediates recruitment of clathrin and clathrin-mediated endocytosis of AMPAR.; PMID 30364226)
- GRIA2:GRIA1 complex is converted to GRIA2:GRIA1 complex (catalysed by CAMK2B; PMID 22510460)
- GRIA2:GRIA1 complex leads to GRIA2 (stimulated by (SH3GL1, DNM2, SH3GL3); dashed line; AMPAR internaliztion/endocytosis is clathrin mediated and activated through NMDAR stimulation. Local protein synthesis of postsynaptic, dendritic localized mRNAs, regulated through mGluR receptor activation and FMRP regulation, results in internalization of AMPAR, which is a key step in mGluR-mediated long term depression (LTD).; PMID 22017584)
- GRIA2:GRIA1 complex is converted to GRIA2:GRIA1 complex (catalysed by PTPN5, (PPP3CA, PPP1CA); PMID 20188650, 22510460)
- GRIA2 leads to GRIA2:GRIA1 complex (dashed line; AMPAR receptors can be recycled and re-inserted into the membrane)
- PIP2 cleaves DAG1 (catalysed by (PLCB1, PLCG1); PMID 27239350)
- PIP2 cleaves ITPR1
- DAG1 modifies PRKCA
- PRKCA modifies RAF1 (mGluR activation leads to activation of the PLC pathway which induces release of Ca2+ and PKC. PKC will phohsphorylate and activate RAF1 and tehereby activate RAF1 and thus the ERK pathway; PMID 30447757)
- ITPR1 stimulates CAMK1 (with release of Ca2+; Generation of IP3 from PIP2 via PLC lead to the release of intracellular Ca2+. This leads to the activation CaM (Ca2+-calmodulin) dependant pathways; PMID 27239350)
- CAMK1 modifies cAMP
- CAMK1 stimulates CAMK4 (CaM phosphorylates CAMIV; PMID 27239350)
- cAMP modifies PRKCA (mGluR activation leads to activation of the PLC IP3 pathway to release Ca2+ and activate PKC alpha which phohphorylates AMPAR subunit GluA2 at Ser880 and induces endocytosis of AMPAR; PMID 27847432)
- cAMP binds 2xPRKACA:2xPRKAR1A complex (Elevated cAMP levels lead to the activation of cAMP dependant protein kinase (PKA); PMID 16125054)
- cAMP is converted to Defective cAMP production
- PRKCA binds PICK1 (PKCα is recruited by PICK1 and binds to the PDZ domain of PICK1 and subsequently phosphorylates GluR2 subunit of AMPAR. Phosphorylation of GluR2 by PKCα is necessary for PICK1 binding, since GRIP and PICK1 have the same binding site on the domain and GRIP dissociation is necessary for PICK1 binding and consequent endocytosis of AMPAR; PMID 16055064)
- PICK1 binds GRIA2:GRIA1 complex (PICK1 recruits PKCα which phophorylates AMPAR subunit GluA2 at Ser880 and thereby dissociates GRIP from AMPAR allowing PICK1 to bind to the GluA2. PICK1/GluA2 interaction induces AMPAR endocytosis.; PMID 20188650, 16055064)
- 2xPRKACA:2xPRKAR1A complex modifies RAP1GAP
- RAP1GAP modifies BRAF
- NTRK2 needs BDNF
- NTRK2 modifies PLCG1 (Activated TrkB (tyrosine kinase B) recruits and activates PLC, this triggers PLC intracellular cascades; PMID 20186705)
- NTRK2 binds (SHC1, GRB2, PTPN11) (Activation of TrkB and thus autophosphorylation of its Try515 site recruits and phosphorylates Shc. Subsequently, Shc interacts with the adapotor protein Grb2 which recruits and activates SOS (a GEF).; PMID 20186705)
- (SHC1, GRB2, PTPN11) binds SOS1
- (SHC1, GRB2, PTPN11) modifies GAB1 (Activation of TrkB recruits and activates Shc and adaptor protein Gbr2. PI3K is activated via Gbr2 through Gab1.; PMID 20186705, 16939974)
- GAB1 stimulates PIK3CB (PI3K is activated via Gbr2 through Gab1 by a TrkB dependant manner.; PMID 16939974)
- MAP1B binds GRIP2:GRIP1 complex (MAP1b interacts with GRIP and sequesters GRIP and associated AMPAR from the synaptic surface; PMID 20188650)
- GRIP2:GRIP1 complex binds GRIA2:GRIA1 complex (Glutamate Receptor Interacting Protein (GRIP) interacts with AMPAR binding protein (ABP or GRIP2) to anchor AMPARs at synaptic and intracelluar membranes, thereby inhibiting AMPAR internalization.; PMID 16055064)
- mGluR-LTP leads to Amygdala
- EIF4EBP2 is converted to EIF4EBP2 (catalysed by AKT1S1:DEPTOR:TELO2:RPTOR:MLST8:MTOR:TTI1 complex; PMID 14585353)
- EIF4EBP2 inhibits EIF4G1:EIF4E:EIF4A1 complex (4E binding protein (4E-BP) associates with eIF4E, thereby inhibits the assembly of the eIF4F complex and represses translation; PMID 9472019)
- CREB1 is converted to CREB1 (catalysed by CAMK4, 2xPRKACA:2xPRKAR1A complex; PMID 27239350)
- CREB1 stimulates FMR1 (Phosphorylated CREB initiates CREB-dependant transcription of the FMR1 gene, thereby CREB upregulates FMRP (FMR1 gene product); PMID 27239350)
- FMR1 -> FMR1 (transcription/translation)
- FMR1 binds MAPB1 (PMID 19968948)
- FMR1 is converted to FMR1 (catalysed by RPS6KB1; PMID 18474609)
- MAPB1 binds AKT1S1:DEPTOR:TELO2:RPTOR:MLST8:MTOR:TTI1 complex (PMID 19968948)
- AKT1S1:DEPTOR:TELO2:RPTOR:MLST8:MTOR:TTI1 complex stimulates RPS6KB1 (mTORC1 phosphorylates and activates S6K1 which induces its kinase activity; PMID 22017584)
- AKT1S1:DEPTOR:TELO2:RPTOR:MLST8:MTOR:TTI1 complex inhibits PPP2R5B (with P; Activated mTORC1 phophorylates PP2A, thereby inhibiting PP2A's phopsphatase activity; PMID 22017584)
- FMR1 inhibits AGAP2 (FMRP represses the action PIKE and thereby negatively regulates the mTOR pathway; PMID 20505079)
- FMR1 inhibits PIK3CB (FMRP represses the action PI3K and thereby negatively regulates the mTOR pathway; PMID 22017584)
- FMR1 is converted to FMR1 (catalysed by PPP2R5B; PMID 14570712)
- FMR1 binds CYFIP1
- FMR1 binds Stalled polyribosomes
- FMR1 binds DICER1
- FMR1 stimulates (GABRD, ABAT, GAD1 RNA, SLC6A1, GAD1, ALDH5A1, GPHN, GABRG2, GABRA1, GABRB2, GABRA1 RNA, GABRB2 RNA, GABRG2 RNA, GPHN RNA, SLC6A1 RNA, ABAT RNA, ALDH5A1 RNA)
- CYFIP1 binds EIF4G1:EIF4E:EIF4A1 complex
- DICER1 binds miR-125b:AGO2:miR-132:miR-196a:TARBP2 complex (PMID 12368261)
- MAPK1 is converted to MAPK1 (catalysed by (MAP2K2, MAP2K1); PMID 21167873)
- MKNK1 is converted to MKNK1 (catalysed by MAPK1; PMID 21167873)
- MKNK1 modifies EIF4G1:EIF4E:EIF4A1 complex (Activation of MNK1 phosphorylates eIF4E of the eIF4E-CYFIP1-FMRP inhibitory complex. The phosphorylation of eIF4E releases the CYFIP1-FMRP complex from the mRNA and enables translation; PMID 28859574)
- mGluR-LTD leads to Cerebellar cortex
- mGluR-LTD leads to Hippocampus CA1
- PTPN5 RNA -> PTPN5 (transcription/translation)
- GRIA1 RNA -> GRIA1 (transcription/translation)
- ARC RNA -> ARC (transcription/translation)
- ARC binds (SH3GL1, DNM2, SH3GL3) (ARC interacts with dynamin and isoforms of endophilin (isoform 2 and 3 only) to stimulate AMPAR internalization and thus negatively regulate AMPAR surface expression. Rapid mGluR-mediated synthesis of ARC is required for to maintain decrease in surafce AMPAR and thereby maintaining LTD.; PMID 17088211, 20188650)
- GRIA2 RNA -> GRIA2 (transcription/translation)
- MAP1B RNA -> MAP1B (transcription/translation)
- GRIN2B -> GRIN2B (transcription/translation)
- GPHN RNA -> GPHN (transcription/translation)
- CAMK2A RNA -> CAMK2A (transcription/translation)
- CAMK2A modifies HOMER1
- GRIN2A -> GRIN2A (transcription/translation)
- SLC6A1 RNA -> SLC6A1 (transcription/translation)
- DLG4 RNA -> DLG4 (transcription/translation)
- GRIN1 -> GRIN1 (transcription/translation)
- ABAT RNA -> ABAT (transcription/translation)
- DLGAP3 RNA -> DLGAP3 (transcription/translation)
- miR-196a inhibits HOXB8 (PMID 24727796)
- GRM5 RNA -> GRM5 (transcription/translation)
- miR-125b inhibits (EPHA4, GRIN2A, CDKN2A (LOC100146270))
- SHANK1 -> SHANK1 (transcription/translation)
- GABRD -> GABRD (transcription/translation)
- miR-132 inhibits (ARHGAP32, MECP2)
- APP RNA -> APP (transcription/translation)
- ALDH5A1 RNA -> ALDH5A1 (transcription/translation)
- EEF1A1 RNA -> EEF1A1 (transcription/translation)
- DUSP3 (SOST) RNA -> DUSP3 (SOST) (transcription/translation)
- GAD1 RNA -> GAD1 (transcription/translation)
- CYFIP2 RNA -> CYFIP2 (transcription/translation)
- GABRA1 RNA -> GABRA1 (transcription/translation)
- HCN1 RNA -> HCN1 (transcription/translation)
- GABRB2 RNA -> GABRB2 (transcription/translation)
- CPT1A RNA -> CPT1A (transcription/translation)
- KCNC1 RNA -> KCNC1 (transcription/translation)
- GABRG2 RNA -> GABRG2 (transcription/translation)
- SLC16A1 RNA -> SLC16A1 (transcription/translation)
- KCND2 RNA -> KCND2 (transcription/translation)
- ALDH3A2 RNA -> ALDH3A2 (transcription/translation)
- Dysregulation of GABAergic synaptic transmission leads to Subiculum
- Dysregulation of GABAergic synaptic transmission leads to Somatosensory cortex
- Dysregulation of GABAergic synaptic transmission leads to Hippocampus CA1
- Dysregulation of GABAergic synaptic transmission leads to Striatum
- Dysregulation of GABAergic synaptic transmission leads to Basolateral amygdala
- MMP9 RNA -> MMP9 (transcription/translation)
- ABCD3 RNA -> ABCD3 (transcription/translation)
- EPS8L1 RNA -> EPS8L1 (transcription/translation)
- TECR RNA -> TECR (transcription/translation)
- PTEN RNA -> PTEN (transcription/translation)
- PTEN inhibits (GABRG2, GABRA1, GABRB2, GABRA1 RNA, GABRB2 RNA, GABRG2 RNA)
- NMDA receptor stimulates NMDA receptor (Hypofunction in the hippocampal dentate gyrus may partly contribute to cognitive impairments in FXS.; PMID 30705620)
- Group I mGluR leads to Group I mGluR (Enhanced Group I mGluR activity has been reported in FMR1 KO animal models. Overactivation of GluR1/5 mediate most symptomes of FXS.; FXS symptoms linked with Group I mGluR overactivation are illustrated in the above red box)
- [PI3K-Akt-mTOR pathway] leads to [PI3K-Akt-mTOR pathway] (FMRP negatively regulates the mTOR pathway through inhibition of PIKE and PI3K. In FXS, FMRP is lost, this leads to suppression of the negative feedback given to the mTOR pathway and leads to upregulation of PIKE and PI3K. Altogether, the mTOR signalling pathway is upregulated.)
- KRAS is converted to KRAS (catalysed by SOS1)
- KRAS is converted to KRAS (catalysed by NF1, SYNGAP1; PMID 15673435)
- KRAS stimulates PIK3CB (Activation of PI3K through activated Ras mediated by the TrkB signalling pathway; PMID 16939974)
- KRAS binds RAF1 (Activated, GTP bound Ras, recruits RAF1, BRAF and ARAF, the MAP3K (MAP kinase kinase kinase) trier of the cascade, and stimulates their protein kinase activity; PMID 11237210, 21167873)
- KRAS binds BRAF (Activated, GTP bound Ras, recruits RAF1, BRAF and ARAF, the MAP3K (MAP kinase kinase kinase) trier of the cascade, and stimulates their protein kinase activity; PMID 21167873)
- KRAS binds ARAF (Activated, GTP bound Ras, recruits RAF1, BRAF and ARAF, the MAP3K (MAP kinase kinase kinase) trier of the cascade, and stimulates their protein kinase activity; PMID 21167873)
- PIP2 is converted to PIP3 (catalysed by PIK3CB; PMID 14585353)
- PIP3 is converted to PIP2 (catalysed by PTEN; PMID 14585353)
- PIP3 binds PDK1 (PIP3 recruits PDK1 and Akt to the membrane; PMID 14585353)
- PDK1 modifies AKT1 (PDK1 phosphorylates and activates Akt; PMID 14585353)
- AKT1 binds TSC2 (AKT directly phosphorylates TSC2 on Ser939, Ser981 and Thr1462. This leads to inactivation of TSC2, which inhibits its GAP (GTPase-accelerating protein) activity; PMID 27889578)
- RHEB is converted to RHEB
- RHEB is converted to RHEB (inhibited by TSC1:TSC2:TBC1D7 complex; PMID 27889578)
- RHEB stimulates AKT1S1:DEPTOR:TELO2:RPTOR:MLST8:MTOR:TTI1 complex (Through inhibition of the TSC complex and thus conversion of RHEB-GTP to RHEB-GDP, there is accumulation of RHEB-GTP which stimulates and activates mTORC1.; PMID 27889578)
- mTORC1 leads to mTORC1 (Increased activation of mTOR due to upregulation of PIKE and PI3K (negative feedback from experted on PIKE and PI3K by FMRP is abolished))
- (MAP2K2, MAP2K1) is converted to (MAP2K2, MAP2K1) (catalysed by DUSP3 (SOST), PTPN5)
- (MAP2K2, MAP2K1) is converted to (MAP2K2, MAP2K1) (catalysed by BRAF, ARAF, RAF1; PMID 21167873)
- AMPAR internalization is converted to AMPAR internalization
- EPHA4 leads to EPHA4
- GRIN2A leads to GRIN2A
- GABA A receptor subunits leads to GABA A receptor subunits (Loss of FMRP has as a consequence, reduced expression of GABA A receptors. GABA A receptor deficiency leads to the occurence of epileptic seizure in FXS.; PMID 24044036)
- CDKN2A (LOC100146270) leads to CDKN2A (LOC100146270)

Also drawn, without a connecting line: GRIA1:GRIA2 complex; GRM1; GRM5; PPP1CA; SHC1; PTPN11; GRB2; MAP2K1; MAP2K2; SH3GL3; SH3GL1; DNM2; ARHGAP32; HOXB8; MECP2

Members (121): CNR1, SRC, GABRD, GRIN2A, EEF1A1, KCND2, SOST, HCN1, FYN, MMP9, KCNC1, EPS8L1, MAPB1, GRM5, CYFIP2, HOMER1, ABAT, BDNF, AP2A1, PLCB1, GAD1, CLTCL1, PPP3CA, GRIP2, CREB1, DLG4, SLC6A1, PRKCA, PRKACA, EIF4G1, ALDH5A1, SHC1, GRIA1, CLTC, AP2B1, CPT1A, PTPN5, GRB2, CLTB, GPHN, GRIP1, GRIA2, APP, CAMK4, PTPN11, AP2S1, AGO2, AKAP5, GABRG2, CAMK1, ARHGAP32, GAB1, GABRA1, DNM1, DICER1, AP2M1, PICK1, DAG1, GRIN2B, GABRB2, NTRK2, SLC16A1, CLTA, SYNGAP1, ITPR1, PPP1CA, PLCG1, CAMK2B, SHANK1, DLGAP3, MAP2K2, FMR1, MAP1B, ARC, MKNK1, RPS6KB1, MAPK1, KRAS, CYFIP1, AKT1S1, MAP2K1, CAMK2A, SOS1, PPP2R5B, EIF4EBP2, RAF1, NF1, EIF4E, DEPTOR, TELO2, RPTOR, MLST8, MTOR, PIK3CB, TTI1, RHEB, GRM1, PDK1, AGAP2, PTEN, TSC1, AKT1, TSC2, TBC1D7, ALDH3A2, ABCD3, TECR, PRKAR1A, SH3GL1, DNM2, EIF4A1, TARBP2, MECP2, EPHA4, LOC100146270, HOXB8, BRAF, ARAF, SH3GL3, GRIN1, RAP1GAP

Compounds: Glutamate (CHEBI:14321), cAMP (CHEBI:17489), γ-aminobutyric acid (CHEBI:16865), PIP2 (CHEBI:18348), Endocannabinoids (CHEBI:67197), PIP3 (CHEBI:16618)

Linked pathways: BDNF-TrkB signaling; PI3K-Akt-mTOR pathway; CAMKIV-CREB pathway; MEK-ERK-Mnk1 pathway
Diagram labels: AP-2; Clathrin; Upregulation; P at Y1472; Downregulation; Deletion; PKA; NMDAR LTP; Overactivation; NMDAR insertion; NMDAR internalization; Hypofunction; NMDAR LTD; GDP; NMDA receptor pool; AMPA receptor; TrkB receptor; GTP; TSC complex; P at Thr308; AMPAR exocytosis; P at Ser500; eIF4F complex; AMPA receptor pool; LTD proteins; Receptor subunits; GABAergic synapse components; RISC complex; NMDAR subunits; Other targets; Lipid and glucose metabolism; Dysregulated metabolic homeostasis
Notes on components:
- FYN: Tyrosine-protein kinase Fyn (FYN) is a member of the Src family of tyrosine kinases which is involved in the regulation of brain function.
- HOMER1: The short splice variant of Homer, Homer1a, competes with Homer 1 for the binding site on mGluR. In FXS mouse model, Homer1a has been shown to associate more with mGluR than Homer1, thereby it disrupts mGluR signalling and causes constitutive, agonist-independent activity of Group I mGluR.
- ABAT: 4-aminobutyrate aminotransferase (ABAT) is involved in GABA catabolism.
- [PI3K-Akt-mTOR pathway]: Activation of mTOR pathway is required for mGlur-LTD. mTOR activation is believed to sustain the increase in overall rate of mRNA translation at the synapse.
- GRIP2: Glutamate receptor-interacting protein 2 (GRIP2) also called AMPAR binding protein (ABP) interacts with GRIP1 to regulate AMPAR trafficking
- DLG4: postsynaptic density protein 95 (PSD-95 also known as SAP-90, encoded by the gene DLG4) is a PSD scaffolding protein, located at synapses, which is involved in the modulation of AMPAR ineternalization, stabilization of dendritic spines and synaptic strength. Translation of PSD-95 is negatively regulated by FMRP and miR-125a and positively regulated by mGluR activation. PSD-95 anchors synaptic proteins at the membrane and thus plays a cruicial role in synaptic plasticity and NMDAR-dependant LTP. In that sense, PSD-95 has a binary role, it serves as a structural scaffold which anchors AMPARs at the synapse. It also acts as a signalling scaffold required for LTD.
- SLC6A1: Sodium- and chloride-dependent GABA transporter 1 (SLC6A1 or GAT-1) has a function in GABA reuptake in the cortex, cerebellum and the whole forebrain. GAT-1 ends GABA action by removing GABA from the synaptic cleft and restoring it to presynaptic terminals.
- GAD1: Glutamate decarboxylase 1 (GAD1) encoded an enzyme (glutamic acid decarboxylase) that has a role in γ-aminobutyric acid (GABA) synthesis. The enzyme catalyzes the production of GABA from L-glutamic acid.
- [MEK-ERK-Mnk1 pathway]: Activation of ERK pathway is required for mGlur-LTD. ERK activation is thought to control the activation of specific mRNAs such as the LTD proteins.
- ALDH5A1: aldehyde dehydrogenase 5 family member A1 (ALDHA1) and encodes encodes a mitochondrial NAD(+)-dependent succinic semialdehyde dehydrogenaseis that is involved in the catalysis of GABA.
- γ-aminobutyric acid: γ-aminobutyric acid (GABA) is the major inhibitory neurotransmitter in the central nervous system.
- PRKACA: Exact subunits which make up PKA in thus pathway could not be found. PKA is made up of 2 regulary subunits and 2 catalytic subunits. Because no information on the composition of subunits in this case could have been found, subunits A have been used for regulatory and catalytic parts of PKA.